Glutathione biosynthesis in Drechmeria coniospora

Class: Sulfur metabolism. Proteins placed by automatic annotation (unreviewed entries).

Sub-pathway: glutathione from L-cysteine and L-glutamate
Step 1 of 2: glutamate--cysteine ligase (EC 6.3.2.2). Genes: DCS_05385 (A0A151GMZ9)
  L-cysteine + L-glutamate + ATP = gamma-L-glutamyl-L-cysteine + ADP + phosphate + H(+) [RHEA:13285]
Step 2 of 2: glutathione synthase (EC 6.3.2.3). Genes: DCS_01213 (A0A151GSJ4)
  gamma-L-glutamyl-L-cysteine + glycine + ATP = glutathione + ADP + phosphate + H(+) [RHEA:13557]

Not placed at a step:
Other members. Genes: DCS_02131 (A0A151GV93)
